Photosynthesis > photophosphorylation > photosystem II > assembly > regulatory protein (Psb28)
Aegilops tauschii, MapMan bin assignment (PLAZA 5.0)

Identifier: 1.1.1.3.9
Parent bin: Photosynthesis > photophosphorylation > photosystem II > assembly

Genes assigned to this bin (2):
- AET3Gv20810100
- AET5Gv21150700
